Organism: Vanilla planifolia
Source: MapMan bin assignment (PLAZA 5.0)

Genes assigned to this bin (2):
- HPP92_022143
- HPP92_022140

MapMan bin: Coenzyme metabolism > chlorophyll metabolism > chlorophyll homeostasis > regulatory factor (BCM)
Identifier: 7.13.3.1
Parent bin: Coenzyme metabolism > chlorophyll metabolism > chlorophyll homeostasis
